Retinol metabolism in Pteropus alecto

Class: Cofactor metabolism. Proteins placed by automatic annotation (unreviewed entries).

Member: hydroperoxy icosatetraenoate dehydratase (EC 4.2.1.152). Genes: PAL_GLEAN10013527 (L5JVZ5)
  all-trans-retinol + reduced [NADPH--hemoprotein reductase] + O2 = all-trans-retinal + oxidized [NADPH--hemoprotein reductase] + 2 H2O + H(+) [RHEA:42092]
  estrone + reduced [NADPH--hemoprotein reductase] + O2 = 2-hydroxyestrone + oxidized [NADPH--hemoprotein reductase] + H2O + H(+) [RHEA:47208]
  17beta-estradiol + reduced [NADPH--hemoprotein reductase] + O2 = 2-hydroxy-17beta-estradiol + oxidized [NADPH--hemoprotein reductase] + H2O + H(+) [RHEA:47212]
  estrone + reduced [NADPH--hemoprotein reductase] + O2 = 4-hydroxyestrone + oxidized [NADPH--hemoprotein reductase] + H2O + H(+) [RHEA:47292]
  17beta-estradiol + reduced [NADPH--hemoprotein reductase] + O2 = 4-hydroxy-17beta-estradiol + oxidized [NADPH--hemoprotein reductase] + H2O + H(+) [RHEA:47280]
  (4Z,7Z,10Z,13Z,16Z,19Z)-docosahexaenoate + reduced [NADPH--hemoprotein reductase] + O2 = (19R,20S)-epoxy-(4Z,7Z,10Z,13Z,16Z)-docosapentaenoate + oxidized [NADPH--hemoprotein reductase] + H2O + H(+) [RHEA:52120]
  (5Z,8Z,11Z,14Z)-eicosatetraenoate + reduced [NADPH--hemoprotein reductase] + O2 = (14R,15S)-epoxy-(5Z,8Z,11Z)-eicosatrienoate + oxidized [NADPH--hemoprotein reductase] + H2O + H(+) [RHEA:49860]
  all-trans-retinal + reduced [NADPH--hemoprotein reductase] + O2 = all-trans-retinoate + oxidized [NADPH--hemoprotein reductase] + H2O + 2 H(+) [RHEA:42088]
  (12S)-hydroperoxy-(5Z,8Z,10E,14Z)-eicosatetraenoate = 12-oxo-(5Z,8Z,10E,14Z)-eicosatetraenoate + H2O [RHEA:37947]
  (13S)-hydroperoxy-(9Z,11E)-octadecadienoate = 13-oxo-(9Z,11E)-octadecadienoate + H2O [RHEA:48716]
  (15S)-hydroperoxy-(5Z,8Z,11Z,13E)-eicosatetraenoate = 15-oxo-(5Z,8Z,11Z,13E)-eicosatetraenoate + H2O [RHEA:48636]
  (5S)-hydroperoxy-(6E,8Z,11Z,14Z)-eicosatetraenoate = 5-oxo-(6E,8Z,11Z,14Z)-eicosatetraenoate + H2O [RHEA:48632]
  (5Z,8Z,11Z,14Z,17Z)-eicosapentaenoate + reduced [NADPH--hemoprotein reductase] + O2 = (17R,18S)-epoxy-(5Z,8Z,11Z,14Z)-eicosatetraenoate + oxidized [NADPH--hemoprotein reductase] + H2O + H(+) [RHEA:39779]
  (5Z,8Z,11Z,14Z)-eicosatetraenoate + reduced [NADPH--hemoprotein reductase] + O2 = 19-hydroxy-(5Z,8Z,11Z,14Z)-eicosatetraenoate + oxidized [NADPH--hemoprotein reductase] + H2O + H(+) [RHEA:39759]
Member: hydroperoxy icosatetraenoate dehydratase (EC 4.2.1.152). Genes: PAL_GLEAN10021095 (L5K5T9)
  all-trans-retinol + reduced [NADPH--hemoprotein reductase] + O2 = all-trans-retinal + oxidized [NADPH--hemoprotein reductase] + 2 H2O + H(+) [RHEA:42092]
  estrone + reduced [NADPH--hemoprotein reductase] + O2 = 4-hydroxyestrone + oxidized [NADPH--hemoprotein reductase] + H2O + H(+) [RHEA:47292]
  17beta-estradiol + reduced [NADPH--hemoprotein reductase] + O2 = 2-hydroxy-17beta-estradiol + oxidized [NADPH--hemoprotein reductase] + H2O + H(+) [RHEA:47212]
  estrone + reduced [NADPH--hemoprotein reductase] + O2 = 2-hydroxyestrone + oxidized [NADPH--hemoprotein reductase] + H2O + H(+) [RHEA:47208]
  (4Z,7Z,10Z,13Z,16Z,19Z)-docosahexaenoate + reduced [NADPH--hemoprotein reductase] + O2 = (19R,20S)-epoxy-(4Z,7Z,10Z,13Z,16Z)-docosapentaenoate + oxidized [NADPH--hemoprotein reductase] + H2O + H(+) [RHEA:52120]
  17beta-estradiol + reduced [NADPH--hemoprotein reductase] + O2 = 4-hydroxy-17beta-estradiol + oxidized [NADPH--hemoprotein reductase] + H2O + H(+) [RHEA:47280]
  (5Z,8Z,11Z,14Z)-eicosatetraenoate + reduced [NADPH--hemoprotein reductase] + O2 = (14R,15S)-epoxy-(5Z,8Z,11Z)-eicosatrienoate + oxidized [NADPH--hemoprotein reductase] + H2O + H(+) [RHEA:49860]
  all-trans-retinal + reduced [NADPH--hemoprotein reductase] + O2 = all-trans-retinoate + oxidized [NADPH--hemoprotein reductase] + H2O + 2 H(+) [RHEA:42088]
  (12S)-hydroperoxy-(5Z,8Z,10E,14Z)-eicosatetraenoate = 12-oxo-(5Z,8Z,10E,14Z)-eicosatetraenoate + H2O [RHEA:37947]
  (15S)-hydroperoxy-(5Z,8Z,11Z,13E)-eicosatetraenoate = 15-oxo-(5Z,8Z,11Z,13E)-eicosatetraenoate + H2O [RHEA:48636]
  (5S)-hydroperoxy-(6E,8Z,11Z,14Z)-eicosatetraenoate = 5-oxo-(6E,8Z,11Z,14Z)-eicosatetraenoate + H2O [RHEA:48632]
  (13S)-hydroperoxy-(9Z,11E)-octadecadienoate = 13-oxo-(9Z,11E)-octadecadienoate + H2O [RHEA:48716]
  (5Z,8Z,11Z,14Z,17Z)-eicosapentaenoate + reduced [NADPH--hemoprotein reductase] + O2 = (17R,18S)-epoxy-(5Z,8Z,11Z,14Z)-eicosatetraenoate + oxidized [NADPH--hemoprotein reductase] + H2O + H(+) [RHEA:39779]
  (5Z,8Z,11Z,14Z)-eicosatetraenoate + reduced [NADPH--hemoprotein reductase] + O2 = 19-hydroxy-(5Z,8Z,11Z,14Z)-eicosatetraenoate + oxidized [NADPH--hemoprotein reductase] + H2O + H(+) [RHEA:39759]
